1-deoxy-D-xylulose 5-phosphate biosynthesis in Streptomyces wuyuanensis

Class: Metabolic intermediate biosynthesis. Proteins placed by automatic annotation (unreviewed entries).

Sub-pathway: 1-deoxy-D-xylulose 5-phosphate from D-glyceraldehyde 3-phosphate and pyruvate
Step 1 of 1: 1-deoxy-D-xylulose-5-phosphate synthase (EC 2.2.1.7). Genes: dxs (SAMN05444921_101240, A0A1G9MRF6), dxs (SAMN05444921_11619, A0A1G9XHM4)
  D-glyceraldehyde 3-phosphate + pyruvate + H(+) = 1-deoxy-D-xylulose 5-phosphate + CO2 [RHEA:12605]
